Organism: Streptococcus anginosus subsp. whileyi CCUG 39159. Proteins placed by automatic annotation (unreviewed entries).

Sub-pathway: glycine from L-serine
Step 1 of 1: glycine hydroxymethyltransferase (EC 2.1.2.1). Genes: glyA (HMPREF1043_2065, I0SIZ8)
  (6R)-5,10-methylene-5,6,7,8-tetrahydrofolate + glycine + H2O = (6S)-5,6,7,8-tetrahydrofolate + L-serine [RHEA:15481]

Pathway: glycine biosynthesis (amino-acid biosynthesis) in Streptococcus anginosus subsp. whileyi CCUG 39159.
